Organism: Flavisolibacter ginsengisoli DSM 18119. Proteins placed by automatic annotation (unreviewed entries).

Other members. Genes: SAMN02745131_00153 (A0A1M4SKS4)

Pathway: L-cysteine biosynthesis (amino-acid biosynthesis) in Flavisolibacter ginsengisoli DSM 18119.
